MapMan bin: Chromatin organisation > chromatin structure > structure modulation > regulatory factor (DEK)
Species: Musa acuminata
Database: MapMan bin assignment (PLAZA 5.0)
Identifier: 12.1.4.1
Parent bin: Chromatin organisation > chromatin structure > structure modulation

Genes assigned to this bin (5):
Ma06_g36920, Ma09_g08890, Ma11_g08100, Ma04_g30040, Ma10_g07080
